7-cyano-7-deazaguanine biosynthesis in Allolucifera butyrica

Class: Purine metabolism. Proteins placed by automatic annotation (unreviewed entries).

Member: 6-carboxytetrahydropterin synthase (EC 4.1.2.50). Genes: LUCI_3180 (A0A498RAB4)
  7,8-dihydroneopterin 3'-triphosphate + H2O = 6-carboxy-5,6,7,8-tetrahydropterin + triphosphate + acetaldehyde + 2 H(+) [RHEA:27966]
Member: 7-carboxy-7-deazaguanine synthase (EC 4.3.99.3). Genes: queE (LUCI_1526, A0A498R625)
  6-carboxy-5,6,7,8-tetrahydropterin + H(+) = 7-carboxy-7-carbaguanine + NH4(+) [RHEA:27974]
Member: 7-cyano-7-deazaguanine synthase (EC 6.3.4.20). Genes: queC (LUCI_1525, A0A498R151)
  7-carboxy-7-carbaguanine + NH4(+) + 2 ATP = 7-cyano-7-carbaguanine + 2 AMP + 2 diphosphate + 2 H(+) [RHEA:27982]
